CDP-diacylglycerol biosynthesis in Polynucleobacter antarcticus

Class: Phospholipid metabolism. Proteins placed by automatic annotation (unreviewed entries).

Sub-pathway: CDP-diacylglycerol from sn-glycerol 3-phosphate
Step 3 of 3: phosphatidate cytidylyltransferase (EC 2.7.7.41). Genes: DCO16_07530 (A0A6M9PQL0)
  a 1,2-diacyl-sn-glycero-3-phosphate + CTP + H(+) = a CDP-1,2-diacyl-sn-glycerol + diphosphate [RHEA:16229]
